Protein homeostasis > proteolysis > serine-type peptidase activities > S10-class serine carboxypeptidase (SCPL)
Quercus lobata, MapMan bin assignment (PLAZA 5.0)

Identifier: 19.4.2.2
Parent bin: Protein homeostasis > proteolysis > serine-type peptidase activities

Genes assigned to this bin (80):
- BRS1 (alpha/beta-Hydrolases superfamily protein)
- LOC115952265 (serine carboxypeptidase-like 51)
- LOC115952823 (serine carboxypeptidase-like 45)
- LOC115953114 (serine carboxypeptidase-like 45)
- LOC115953627 (serine carboxypeptidase-like 45)
- LOC115960389 (serine carboxypeptidase-like 20)
- LOC115964201 (serine carboxypeptidase-like 45)
- LOC115967711 (serine carboxypeptidase-like 18)
- LOC115967713 (serine carboxypeptidase-like 18)
- LOC115967714 (serine carboxypeptidase-like 18)
- LOC115968100 (serine carboxypeptidase-like 1)
- LOC115968266 (serine carboxypeptidase-like 18)
- LOC115968980 (serine carboxypeptidase-like 17)
- LOC115969101 (serine carboxypeptidase-like 18)
- LOC115969145 (serine carboxypeptidase-like 17)
- LOC115969450 (serine carboxypeptidase-like 7)
- LOC115969617 (serine carboxypeptidase-like 13)
- LOC115969752 (serine carboxypeptidase-like 2)
- LOC115974228 (serine carboxypeptidase II-3-like)
- LOC115974229 (serine carboxypeptidase II-3-like)
- LOC115977294 (serine carboxypeptidase II-2-like)
- LOC115977439 (serine carboxypeptidase-like 3)
- LOC115977440 (serine carboxypeptidase-like 13)
- LOC115977441 (serine carboxypeptidase-like 13)
- LOC115980326 (serine carboxypeptidase-like 51)
- LOC115980390 (serine carboxypeptidase-like 31)
- LOC115980686 (serine carboxypeptidase-like)
- LOC115980701 (serine carboxypeptidase-like)
- LOC115980715 (serine carboxypeptidase-like)
- LOC115981196 (serine carboxypeptidase-like 16)
- LOC115982174 (serine carboxypeptidase-like 50)
- LOC115982607 (serine carboxypeptidase-like 50)
- LOC115986902 (serine carboxypeptidase-like 40)
- LOC115987943 (serine carboxypeptidase-like 40)
- LOC115988051 (serine carboxypeptidase-like 40)
- LOC115992607 (serine carboxypeptidase-like 31)
- QL01p001612
- QL01p011746
- QL01p014677
- QL01p015467
- QL01p015521
- QL01p015524
- QL01p049494
- QL02p005901
- QL02p005915
- QL02p005939
- QL02p025284
- QL02p080864
- QL02p093405
- QL02p093445
- QL02p093486
- QL02p094118
- QL03p049773
- QL04p010254
- QL04p010286
- QL04p010303
- QL04p010336
- QL04p010354
- QL04p010420
- QL06p013140
- QL06p039368
- QL07p001756
- QL07p011806
- QL07p011817
- QL07p011866
- QL08p054184
- QL08p056497
- QL09p049724
- QL09p049747
- QL11p029599
- QL11p029759
- QL11p029795
- QL11p029869
- QL11p043596
- QL11p043716
- QL11p043724
- QL11p043734
- QL11p043747
- SCPL25 (serine carboxypeptidase-like 25)
- SCPL35 (serine carboxypeptidase-like 35)
